MapMan bin: RNA biosynthesis > organelle machinery > transcriptional regulation > basal transcription factor (Sigma)
Species: Cenchrus purpureus
Database: MapMan bin assignment (PLAZA 5.0)
Identifier: 15.6.2.1
Parent bin: RNA biosynthesis > organelle machinery > transcriptional regulation

Genes assigned to this bin (14):
- GWHGAORA055426
- GWHGAORA004062
- GWHGAORA039033
- GWHGAORA050162
- GWHGAORA043510
- GWHGAORA013006
- GWHGAORA035939
- GWHGAORA027076
- GWHGAORA029679
- GWHGAORA004042
- GWHGAORA039004
- GWHGAORA020642
- GWHGAORA029678
- GWHGAORA013028
